Riboflavin biosynthesis in Natronoflexus pectinivorans

Class: Cofactor biosynthesis. Proteins placed by automatic annotation (unreviewed entries).

Sub-pathway: 2-hydroxy-3-oxobutyl phosphate from D-ribulose 5-phosphate
Step 1 of 1: 3,4-dihydroxy-2-butanone-4-phosphate synthase (EC 4.1.99.12); GTP cyclohydrolase II (EC 3.5.4.25). Genes: ribBA (EV194_11020, A0A4R2GFQ7)
  D-ribulose 5-phosphate = (2S)-2-hydroxy-3-oxobutyl phosphate + formate + H(+) [RHEA:18457]
  GTP + 4 H2O = 2,5-diamino-6-hydroxy-4-(5-phosphoribosylamino)-pyrimidine + formate + 2 phosphate + 3 H(+) [RHEA:23704]

Sub-pathway: 5-amino-6-(D-ribitylamino)uracil from GTP
Step 2 of 4: diaminohydroxyphosphoribosylaminopyrimidine deaminase (EC 3.5.4.26); 5-amino-6-(5-phosphoribosylamino)uracil reductase (EC 1.1.1.193). Genes: EV194_101215 (A0A4R2GMT7)
  2,5-diamino-6-hydroxy-4-(5-phosphoribosylamino)-pyrimidine + H2O + H(+) = 5-amino-6-(5-phospho-D-ribosylamino)uracil + NH4(+) [RHEA:21868]
  5-amino-6-(5-phospho-D-ribitylamino)uracil + NADP(+) = 5-amino-6-(5-phospho-D-ribosylamino)uracil + NADPH + H(+) [RHEA:17845]

Sub-pathway: riboflavin from 2-hydroxy-3-oxobutyl phosphate and 5-amino-6-(D-ribitylamino)uracil
Step 1 of 2: 6,7-dimethyl-8-ribityllumazine synthase (EC 2.5.1.78). Genes: ribH (EV194_103196, A0A4R2GNL2)
  (2S)-2-hydroxy-3-oxobutyl phosphate + 5-amino-6-(D-ribitylamino)uracil = 6,7-dimethyl-8-(1-D-ribityl)lumazine + phosphate + 2 H2O + H(+) [RHEA:26152]
